RNA biosynthesis > transcriptional regulation > transcriptional repression > transcriptional repressor (NF-X1)
Durio zibethinus, MapMan bin assignment (PLAZA 5.0)

Identifier: 15.5.51.5
Parent bin: RNA biosynthesis > transcriptional regulation > transcriptional repression

Genes assigned to this bin (2):
- Duzib128G0837
- Duzib205G1961
